Organism: Manihot esculenta
Source: MapMan bin assignment (MapMan store resource 540)

Genes assigned to this bin (1):
- LOC110614054 (biotin synthase, mitochondrial)

MapMan bin: Coenzyme metabolism > biotin biosynthesis > biotin synthase
Identifier: 7.6.3
Parent bin: Coenzyme metabolism > biotin biosynthesis
